Protein translocation > nucleus > nucleocytoplasmic transport > cargo receptor activities > import karyopherin (IMB2)
Vanilla planifolia, MapMan bin assignment (PLAZA 5.0)

Identifier: 23.5.1.2.3
Parent bin: Protein translocation > nucleus > nucleocytoplasmic transport > cargo receptor activities

Genes assigned to this bin (2):
- HPP92_006849
- HPP92_006866
